Glycogen biosynthesis in Cytobacillus oceanisediminis

Class: Glycan biosynthesis. Proteins placed by automatic annotation (unreviewed entries).

Member: glucose-1-phosphate adenylyltransferase (EC 2.7.7.27). Genes: glgC (IQ19_05347, A0A562J5U8)
  alpha-D-glucose 1-phosphate + ATP + H(+) = ADP-alpha-D-glucose + diphosphate [RHEA:12120]
Member: starch synthase (EC 2.4.1.21). Genes: glgA (IQ19_05349, A0A562J573)
  [(1->4)-alpha-D-glucosyl](n) + ADP-alpha-D-glucose = [(1->4)-alpha-D-glucosyl](n+1) + ADP + H(+) [RHEA:18189]
Other members. Genes: glgB (IQ19_05346, A0A562J5R9)
